Riboflavin biosynthesis in Nitratireductor mangrovi

Class: Cofactor biosynthesis. Proteins placed by automatic annotation (unreviewed entries).

Sub-pathway: 2-hydroxy-3-oxobutyl phosphate from D-ribulose 5-phosphate
Step 1 of 1: 3,4-dihydroxy-2-butanone-4-phosphate synthase (EC 4.1.99.12). Genes: ribB (FQ775_08895, A0A5B8KY75)
  D-ribulose 5-phosphate = (2S)-2-hydroxy-3-oxobutyl phosphate + formate + H(+) [RHEA:18457]

Sub-pathway: 5-amino-6-(D-ribitylamino)uracil from GTP
Step 2 of 4: diaminohydroxyphosphoribosylaminopyrimidine deaminase (EC 3.5.4.26); 5-amino-6-(5-phosphoribosylamino)uracil reductase (EC 1.1.1.193). Genes: ribD (FQ775_11315, A0A5B8KZE5)
  2,5-diamino-6-hydroxy-4-(5-phosphoribosylamino)-pyrimidine + H2O + H(+) = 5-amino-6-(5-phospho-D-ribosylamino)uracil + NH4(+) [RHEA:21868]
  5-amino-6-(5-phospho-D-ribitylamino)uracil + NADP(+) = 5-amino-6-(5-phospho-D-ribosylamino)uracil + NADPH + H(+) [RHEA:17845]

Sub-pathway: riboflavin from 2-hydroxy-3-oxobutyl phosphate and 5-amino-6-(D-ribitylamino)uracil
Step 1 of 2: 6,7-dimethyl-8-ribityllumazine synthase (EC 2.5.1.78). Genes: ribH (FQ775_11305, A0A5B8KZQ1)
  (2S)-2-hydroxy-3-oxobutyl phosphate + 5-amino-6-(D-ribitylamino)uracil = 6,7-dimethyl-8-(1-D-ribityl)lumazine + phosphate + 2 H2O + H(+) [RHEA:26152]
